Organism: Bradyrhizobium retamae. Proteins placed by automatic annotation (unreviewed entries).

Sub-pathway: L-alanine and anthranilate from L-kynurenine
Step 1 of 1: kynureninase (EC 3.7.1.3). Genes: kynU (CQ13_03160, A0A0R3N4W8)
  L-kynurenine + H2O = anthranilate + L-alanine + H(+) [RHEA:16813]
  3-hydroxy-L-kynurenine + H2O = 3-hydroxyanthranilate + L-alanine + H(+) [RHEA:25143]

Pathway: L-kynurenine degradation (amino-acid degradation) in Bradyrhizobium retamae.
